XMP biosynthesis via de novo pathway in Thalassococcus profundi

Class: Purine metabolism. Proteins placed by automatic annotation (unreviewed entries).

Sub-pathway: XMP from IMP
Step 1 of 1: IMP dehydrogenase (EC 1.1.1.205). Genes: guaB (DU478_07800, A0A369TQ60)
  IMP + NAD(+) + H2O = XMP + NADH + H(+) [RHEA:11708]
